Thiamine biosynthesis in Natrononativus amylolyticus CGA73

Genome GCF_024362525.1 (Euryarchaeota); 7 of 11 orthologous groups present.

- ThiC, 4-amino-2-methyl-5-hydroxymethylpyrimidine (HMP) synthase ThiC (COG0422; EC 4.1.99.17): NMQ11_RS19265 (WP_255171740.1, 482 aa)
- ThiS, Sulfur carrier protein ThiS (COG2104): NMQ11_RS00230 (WP_255169377.1, 70 aa)
- ThiE, Thiamine monophosphate synthase (COG0352; EC 2.5.1.3): NMQ11_RS12450 (WP_255168614.1, 211 aa)
- ThiI, Adenylyl- and sulfurtransferase ThiI (COG0301; EC 2.8.1.4): NMQ11_RS08155 (WP_255167026.1, 393 aa)
- ThiH, 2-iminoacetate synthase ThiH (COG1060; EC 4.1.99.19): NMQ11_RS05710 (WP_255170446.1, 384 aa), NMQ11_RS05730 (WP_255170450.1, 460 aa)
- ThiL, Thiamine monophosphate kinase (COG0611; EC 2.7.4.16): NMQ11_RS06335 (WP_255170568.1, 298 aa)
- ThiR, Thiamin biosynthesis enzyme, contains thiamin monophosphate synthase domain (COG1992): NMQ11_RS04250 (WP_255170159.1, 299 aa)
Not found in this genome: ThiD (COG0351), ThiG (COG2022), ThiM (COG2145), ThiN (COG1564)
